Organism: Zea mays P39
Source: MaizeGDB_E2P2_P39 E2P2 pathway table (computationally predicted pathway/genome database)

Steps:
1. prenyl diphosphate + 3-methylbut-3-en-1-yl diphosphate => geranyl diphosphate + diphosphate (EC 2.5.1.1)
   enzyme: dimethylallyltranstransferase, encoded by Zm00040ab114870, Zm00040ab346620

Genes (2): Zm00040ab114870, Zm00040ab346620

The pathway described above is: geranyl diphosphate biosynthesis

Identifier: PWY-5122
Synonyms: GPP biosynthesis
Pathway class: All-trans Polyprenyl Diphosphate Biosynthesis
Linked pathways: 3-methylbut-3-en-1-yl diphosphate -> methylerythritol phosphate pathway I
Evidence in the reference record: experimental

Summary (from the reference record of this pathway):
General Information: geranyl diphosphate (geranyl pyrophosphate, GPP) is the universal precursor of several classes of compounds, including the monoterpenes, a diverse group of compounds crucial for numerous biological roles. In plants monoterpenes are involved in defence against herbivores and pathogens, allelopathic interactions and pollination. Monoterpenes are also amongst the most important constituents of flavorings and fragrances for human consumption and can serve as therapeutic agents in human medicine (for review see [PMID 11069698]). GPP is produced by geranyl pyrophosphate synthases which catalyze the condensation of 3-methylbut-3-en-1-yl diphosphate (isopentenyl pyrophosphate, IPP) with prenyl diphosphate (dimethylallyl pyrophosphate, DMAPP) following a head-to-tail mechanism. In plants GPP is synthesized in plastids; IPP and DMAPP originate from the methylerythritol phosphate pathway I.
